Gut microbiome atlas model msp_1844, a genome-scale metabolic model of unclassified Phascolarctobacterium (metagenomic species pangenome msp_1844): subsystems with one or two reactions
The model file names no subsystems; reactions are grouped by the subsystem or pathway that their identifiers have in BiGG, VMH, KEGG or MetaCyc, so a group may be only a fragment of its pathway.

1. Pyrophosphate phosphohydrolase, EC 3.6.1.1
   H2O + PPi → 2 Phosphate + 2 H+  (cytosol)
Subsystem: (aminomethyl)phosphonate degradation

1. pyruvate:NAD+ 2-oxidoreductase (CoA-acetylating), EC 1.2.4.1, 1.8.1.4, 2.3.1.12, 1.2.1.51
   NAD + CoA + Pyruvate → NADH + CO2 + Acetyl-CoA  (cytosol)
Subsystem: pyruvate fermentation to acetate and lactate I

1. 2,5-dioxopentanoate:NADP+ 5-oxidoreductase, EC 1.2.1.26
   H2O + NADP + 2,5-Dioxopentanoate → NADPH + 2-Oxoglutarate + 2 H+  (cytosol)
2. UTP:alpha-D-glucose-1-phosphate uridylyltransferase, EC 2.7.7.9
   UTP + Glucose-1-phosphate ⇌ PPi + UDP-glucose  (cytosol)
Subsystem: Pentose and glucuronate interconversions

1. Superoxide:superoxide oxidoreductase, EC 1.15.1.1
   2 O2- → O2 + H2O2  (cytosol)
Subsystem: superoxide radicals degradation

1. GTP 7,8-8,9-dihydrolase, EC 3.5.4.16
   H2O + GTP → Formate + H+ + 7,8-Dihydroneopterin 3'-triphosphate  (cytosol)
Subsystem: superpathway of chorismate metabolism

1. O-Acetyl-L-homoserine acetate-lyase (adding methanethiol), EC 2.5.1.49, 4.2.99.10
   MTTL + O-Acetyl-L-homoserine → Acetate + L-Methionine + H+  (cytosol)
Subsystem: S-methyl-5-thio-alpha-D-ribose 1-phosphate degradation II

1. L-Tyrosine:2-oxoglutarate aminotransferase, EC 2.6.1.1, 2.6.1.1, 2.6.1.9, 2.6.1.5, 2.6.1.57, 2.6.1.9
   2-Oxoglutarate + L-Tyrosine ⇌ L-Glutamate + p-hydroxyphenylpyruvate  (cytosol)
Subsystem: Ubiquinone and other terpenoid-quinone biosynthesis

1. Phosphoenolpyruvate:glycerone phosphotransferase, EC 2.7.1.121
   Phosphoenolpyruvate + Glycerone → Pyruvate + Glycerone-phosphate  (cytosol)
Subsystem: glycerol degradation V

1. Choline sulfate sulfohydrolase, EC 3.1.6.6
   H2O + Choline sulfate → Sulfate + H+ + Choline  (cytosol)
Subsystem: choline-O-sulfate degradation

1. D-Fructose 6-phosphate:D-glyceraldehyde-3-phosphate glycolaldehyde, EC 2.2.1.1
   D-fructose-6-phosphate + Glyceraldehyde3-phosphate ⇌ D-Xylulose5-phosphate + D-Erythrose4-phosphate  (cytosol)
2. Sedoheptulose 1,7-bisphosphate D-glyceraldehyde-3-phosphate-lyase, EC 4.1.2.13
   Sedoheptulose 1,7-bisphosphate ⇌ Glycerone-phosphate + D-Erythrose4-phosphate  (cytosol)
Subsystem: Carbon fixation in photosynthetic organisms

1. Acetyl-CoA:acetyl-CoA C-acetyltransferase, EC 2.3.1.9, 2.3.1.16
   CoA + 3-Oxohexanoyl-CoA → Acetyl-CoA + Butyryl-CoA  (cytosol)
Subsystem: Fatty acid elongation

1. myo-Inositol 1-phosphate phosphahydrolase, EC 3.1.3.25
   H2O + Inositol 1-phosphate → Phosphate + H+ + L-Inositol  (cytosol)
2. myo-Inositol 4-phosphate phosphahydrolase, EC 3.1.3.25
   H2O + Inositol 4-phosphate → Phosphate + H+ + L-Inositol  (cytosol)
Subsystem: Inositol phosphate metabolism

1. D-Arabinose-5-phosphate ketol-isomerase, EC 5.3.1.13
   D-Arabinose5-phosphate ⇌ D-Ribulose5-phosphate  (cytosol)
Subsystem: superpathway of (Kdo)2-lipid A biosynthesis

1. UDP galactose:undecaprenyl-phosphate galactose phosphotransferase, EC 2.7.8.6
   UDP-galactose + Undecaprenylphosphate ⇌ UMP + alpha-D-Galactosyl-diphosphoundecaprenol  (cytosol)
Subsystem: succinoglycan biosynthesis

1. D-Gluconate:NAD+ 5-oxidoreductase, EC 1.1.1.69
   NADH + H+ + 5-Dehydrogluconate → NAD + GLCN  (cytosol)
2. D-Gluconate:NADP+ 5-oxidoreductase, EC 1.1.1.69
   NADPH + H+ + 5-Dehydrogluconate → NADP + GLCN  (cytosol)
Subsystem: L-idonate degradation

1. ATP:Sedoheptulose 7-phosphate 1-phosphotransferase, EC 2.7.1.11
   ATP + Sedoheptulose7-phosphate → ADP + Sedoheptulose 1,7-bisphosphate  (cytosol)
Subsystem: sedoheptulose bisphosphate bypass

1. L-Aspartate-4-semialdehyde hydro-lyase (adding pyruvate and, EC 4.2.1.52
   Pyruvate + L-Aspartate4-semialdehyde → 2 H2O + H+ + Dihydrodipicolinate  (cytosol)
Subsystem: L-lysine biosynthesis I

1. Hg:NADP+ oxidoreductase, EC 1.16.1.1
   NADP + Hg → NADPH + H+ + Hg2+  (cytosol)
Subsystem: phenylmercury acetate degradation

1. 4-Nitrophenyl phosphate phosphohydrolase, EC 3.1.3.1, 3.1.3.2, 3.1.3.41
   H2O + 4-Nitrophenyl phosphate → Phosphate + H+ + PNP  (cytosol)
Subsystem: Aminobenzoate degradation

1. Glutaconyl-1-CoA carboxy-lyase, EC 4.1.1.70
   H+ + Glutaconyl-1-CoA → CO2 + Crotonyl-CoA  (cytosol)
2. 4-Carboxymuconolactone carboxy-lyase, EC 4.1.1.44
   H+ + 4-Carboxymuconolactone ⇌ CO2 + 3-oxoadipate-enol-lactone  (cytosol)
Subsystem: Benzoate degradation

1. O3-Acetyl-L-serine acetate-lyase (adding hydrogen sulfide), EC 2.5.1.47
   O-Acetyl-L-serine + Selenide ⇌ Acetate + H+ + Selenocysteine  (cytosol)
Subsystem: superpathway of seleno-compound metabolism

1. (5-Glutamyl)-peptide:amino-acid 5-glutamyltransferase, EC 2.3.2.2
   H2O + Leukotriene C4 ⇌ L-Glutamate + LTD4  (cytosol)
Subsystem: arachidonate metabolites biosynthesis

1. Acylneuraminyl hydrolase, EC 3.2.1.18
   H2O + GM4 → Neu5Ac + Cerebroside  (cytosol)
Subsystem: Sphingolipid metabolism

1. 5-Oxopent-3-ene-1,2,5-tricarboxylate carboxy-lyase, EC 4.1.1.68
   H+ + 5-Carboxy-2-oxohept-3-enedioate → CO2 + 2-Oxohept-3-enedioate  (cytosol)
Subsystem: 4-hydroxyphenylacetate degradation

1. beta-D-Glucosyl-2-coumarinate glucohydrolase, EC 3.2.1.21
   H2O + beta-D-Glucosyl-2-coumarinate → D-Glucose + 2-Coumarinate  (cytosol)
Subsystem: Phenylpropanoid biosynthesis

1. Chloroacetic acid halidohydrolase, EC 3.8.1.2, 3.8.1.3
   H2O + Chloroacetic acid ⇌ H+ + Cl- + Glycolate  (cytosol)
Subsystem: Chlorocyclohexane and chlorobenzene degradation

1. UDP-N-acetyl-D-mannosamine:N-acetyl-beta-D-, EC 2.4.1.187
   UDP-N-acetyl-D-mannosamine + Undecaprenyl diphospho N-acetyl-glucosamine ⇌ UDP + N-Acetyl-beta-D-mannosaminyl-1,4-N-acetyl-D- glucosaminyldiphosphoundecaprenol  (cytosol)
Subsystem: poly(ribitol phosphate) wall teichoic acid biosynthesis I (B. subtilis)

1. Aldehyde:NAD+ oxidoreductase, EC 1.2.1.3
   H2O + NAD + Perillaldehyde → NADH + 2 H+ + Perillic acid  (cytosol)
Subsystem: Limonene and pinene degradation

1. sedoheptulose-7-phosphate:D-glyceraldehyde-3-phosphate, EC 2.2.1.1
   ribose-5-phosphate + Aminofructose 6-phosphate → Sedoheptulose7-phosphate + Iminoerythrose 4-phosphate  (cytosol)
Subsystem: Biosynthesis of ansamycins

1. S-adenosyl-L-methionine:precorrin-1 C-methyltransferase, EC 2.1.1.107
   S-Adenosyl-homocysteine + H+ + Precorrin 2 → S-Adenosyl-L-methionine + Precorrin 1  (cytosol)
2. S-adenosyl-L-methionine:uroporphyrinogen-III C-methyltransferase, EC 2.1.1.107
   S-Adenosyl-homocysteine + H+ + Precorrin 1 → S-Adenosyl-L-methionine + UroporphyrinogenIII  (cytosol)
Subsystem: adenosylcobalamin biosynthesis II (aerobic)

1. formyl-CoA:oxalate CoA-transferase, EC 2.8.3.16
   Oxalate + Formyl-CoA ⇌ Formate + Oxalyl-CoA  (cytosol)
Subsystem: oxalate degradation II

1. rxn05118, EC 2.6.1.82
   4-Aminobutanal → H2O + 1-Pyrroline  (cytosol)
Subsystem: superpathway of L-arginine and L-ornithine degradation

1. fatty-acid--CoA ligase (tetradecanoate), EC 6.2.1.3
   ATP + CoA + H+ + Myristic acid → PPi + AMP + Myristoyl-CoA  (cytosol)
Subsystem: long-chain fatty acid activation

1. GDPmannose:dolichyl-phosphate O-beta-D-mannosyltransferase, EC 2.4.1.83
   GDP-mannose + Dolichyl phosphate ⇌ GDP + Dolichyl phosphate D-mannose  (cytosol)
Subsystem: N-Glycan biosynthesis

1. Acetyl-CoA:1-alkyl-sn-glycero-3-phosphate 2-O-acetyltransferase, EC 2.3.1.51
   Acyl-CoA + 1-Alkyl-sn-glycero-3-phosphate → CoA + 2-Acyl-1-alkyl-sn-glycero-3-phosphate  (cytosol)
2. rxn07262, EC 3.1.4.4
   H2O + H+ + Plasmenylethanolamine → Aminoethanol + 2-Acyl-1-(1-alkenyl)-sn-glycero-3-phosphate  (cytosol)
Subsystem: Ether lipid metabolism

1. N-Acetyl-D-galactosaminyl-(N-acetylneuraminyl)-D-galactosyl-D-, EC 3.2.1.52
   H2O + GM2 → N-Acetyl-D-chondrosamine + GM3  (cytosol)
Subsystem: Glycosphingolipid biosynthesis - ganglio series

1. rxn07456, EC 6.3.5.5
   2 ATP + NH3 + H2CO3 → 2 ADP + Phosphate + H+ + Carbamoylphosphate  (cytosol)
Subsystem: UREA CYCLE

1. D-Ala-D-Ala dipeptidase, EC 3.4.13.22, 3.4.17.14
   H2O + Ala-Ala ⇌ 2 D-Alanine  (cytosol)
Subsystem: vancomycin resistance I

1. rxn07573, EC 1.1.1.-
   NADPH + H+ + 3-Oxostearoyl-CoA → NADP + 3-Hydroxystearoyl-CoA  (cytosol)
Subsystem: Biosynthesis of unsaturated fatty acids

1. UDP-N-acetylglucosamine:undecaprenylphosphate N-acetylglucosamine -1-phosphate transferase, EC 2.7.8.33
   UDP-N-acetylglucosamine + Undecaprenylphosphate ⇌ UMP + Undecaprenyl diphospho N-acetyl-glucosamine  (cytosol)
Subsystem: enterobacterial common antigen biosynthesis

1. 2-Oxogluterate dehydrogenase, EC 1.2.4.2, 1.8.1.4, 2.3.1.61
   NAD + CoA + 2-Oxoglutarate → NADH + CO2 + Succinyl-CoA  (cytosol)
Subsystem: superpathway of cytosolic glycolysis (plants), pyruvate dehydrogenase and TCA cycle

1. enoyl-[acyl-carrier-protein] reductase (NADH) (n-C16:0), EC 1.3.1.9
   NADH + H+ + (2E)-Hexadecenoyl-[acp] → NAD + Palmitoyl-ACP  (cytosol)
Subsystem: superpathway of fatty acid biosynthesis II (plant)

1. ketol-acid reductoisomerase (2-Acetolactate), EC 1.1.1.86
   NADPH + H+ + 2-Aceto-2-hydroxybutanoate → NADP + 2,3-Dihydroxy-3-methylvalerate  (cytosol)
Subsystem: superpathway of branched chain amino acid biosynthesis

1. Spermidine acetyltransferase, EC 2.3.1.57
   Acetyl-CoA + Spermidine → CoA + H+ + N1-Acetylspermidine  (cytosol)
Subsystem: spermine and spermidine degradation I

1. stearoyl-glycerol-3-phosphate O-acyltransferase, EC 2.3.1.15
   Glycerol-3-phosphate + strcoa → CoA + 1-octadecanoyl-sn-glycerol 3-phosphate  (cytosol)
Subsystem: superpathway of phospholipid biosynthesis I (bacteria)

1. (5-Glutamyl)-peptide:amino-acid 5-glutamyltransferase, EC 2.3.2.2
   Leukotriene C4 + Amino acid ⇌ LTD4 + 5-L-Glutamyl amino acid  (cytosol)
Subsystem: Arachidonic acid metabolism

1. Monoethylglycinexylidide amidohydrolase, EC 3.1.1.1
   H2O + Monoethylglycinexylidide ⇌ H+ + 2,6-DMA + N-Ethylglycine  (cytosol)
Subsystem: Drug metabolism - cytochrome P450

1. acetyl-CoA:demethylphosphinothricin N-acetyltransferase, EC 2.3.1.-, 2.3.1.183
   Acetyl-CoA + Demethylphosphinothricin ⇌ CoA + N-Adpt  (cytosol)
Subsystem: Phosphonate and phosphinate metabolism

1. S-sulfanylglutathione:oxygen oxidoreductase, EC 1.13.11.18
   H2O + O2 + S-Sulfanylglutathione → GSH + Sulfite  (cytosol)
Subsystem: sulfide oxidation III (persulfide dioxygenase)

1. ATP synthase (four protons for one ATP) (periplasm), EC 3.6.3.14, 7.1.2.2
   ADP [cytosol] + Phosphate [cytosol] + 4 H+ [extracellularC] → H2O [cytosol] + ATP [cytosol] + 3 H+ [cytosol]
Subsystem: ATP biosynthesis

1. 4-Methyl-2-oxopentanoate:NAD+ oxidoreductase, EC 1.2.1.25
   ADP + Phosphate + Isovaleryl-CoA → ATP + CoA + Isovaleric acid  (cytosol)
Subsystem: L-leucine degradation I